CTP biosynthesis via de novo pathway in Flagellimonas hymeniacidonis

Class: Pyrimidine metabolism. Proteins placed by automatic annotation (unreviewed entries).

Sub-pathway: UDP from UMP (UMPK route)
Step 1 of 1: UMP kinase (EC 2.7.4.22). Genes: pyrH (FVB32_02140, A0A5C8V5X9)
  UMP + ATP = UDP + ADP [RHEA:24400]

Sub-pathway: CTP from UDP
Step 2 of 2: CTP synthase (glutamine hydrolyzing) (EC 6.3.4.2). Genes: pyrG (FVB32_16935, A0A5C8V397)
  UTP + L-glutamine + ATP + H2O = CTP + L-glutamate + ADP + phosphate + 2 H(+) [RHEA:26426]
  L-glutamine + H2O = L-glutamate + NH4(+) [RHEA:15889]
  UTP + NH4(+) + ATP = CTP + ADP + phosphate + 2 H(+) [RHEA:16597]
